MapMan bin: Cellular respiration > oxidative phosphorylation > cytochrome c oxidase complex > accessory assembly components > component COX17
Species: Davidia involucrata
Database: MapMan bin assignment (PLAZA 5.0)
Identifier: 2.4.5.2.5
Parent bin: Cellular respiration > oxidative phosphorylation > cytochrome c oxidase complex > accessory assembly components

Genes assigned to this bin (3):
- Dinv20171
- Dinv04306
- Dinv03511
